Organism: Dimorphilus gyrociliatus. Proteins placed by automatic annotation (unreviewed entries).

Sub-pathway: (S)-lactate from pyruvate
Step 1 of 1: L-lactate dehydrogenase (EC 1.1.1.27). Genes: DGYR_LOCUS6440 (A0A7I8VTQ5)
  (S)-lactate + NAD(+) = pyruvate + NADH + H(+) [RHEA:23444]

Pathway: pyruvate fermentation to lactate (fermentation) in Dimorphilus gyrociliatus.
